Formation of xylulose-5-phosphate

Organism: Gallus gallus
Source: Reactome R-GGA-5661270; GO: obsolete D-glucuronate catabolic process to D-xylulose 5-phosphate (GO:0019640)

Inferred computationally, by protein orthology, from the curated human pathway; names of forms and residue numbers follow that pathway's proteins.

Evidence (PubMed): 18987987

Part of: Carbohydrate metabolism

Steps in order:

(1) DCXR tetramer reduces L-xylulose to xylitol
Inputs: NADPH + H+ + L-xylulose
Outputs: xylitol + NADP+
Compartment: cytosol
Catalyst: DCXR tetramer [plasma membrane], L-xylulose reductase (NADPH) activity (EC 1.1.1.10)
Where:
  DCXR tetramer = complex of 4 DCXR (DER)
Evidence (PubMed): 11882650, 15103634, 4392213, 8722620, 22042873
Leads to: step 2

(2) xylitol + NAD+ => D-xylulose + NADH + H+
Inputs: NAD + xylitol
Outputs: NADH + H+ + D-xylulose
Compartment: cytosol
Catalyst: SORD tetramer, D-xylulose reductase activity (EC 1.1.1.9)
Where:
  SORD tetramer = complex of 4 SORD:Zn2+
  SORD:Zn2+ = complex of SORD, Zn2+
Evidence (PubMed): 2691249, 8487505, 3365415, 12962626
Leads to: step 3

(3) XYLB phosphorylates D-xylulose
Inputs: ATP + D-xylulose
Outputs: ADP + XY5P
Compartment: cytosol
Catalyst: XYLB, D-xylulokinase activity (EC 2.7.1.17)
Where:
  XY5P = D-xylulose 5-phosphate(2-)
Evidence (PubMed): 23179721
Leads on, in another pathway, to: TKT dimer transfers two-carbon ketol group onto E4P (in Pentose phosphate pathway); RPE dimers isomerize XY5P to RU5P (in Pentose phosphate pathway); TKT dimer transfers two-carbon ketol group onto XY5P (in Pentose phosphate pathway)

(4) AKR1A1 reduces D-glucuronate to L-gulonate
Inputs: D-glucuronate + NADPH + H+
Outputs: L-gulonate + NADP+
Compartment: cytosol
Catalyst: AKR1A1, L-glucuronate reductase activity (EC 1.1.1.19)
Evidence (PubMed): 7669785
Leads to: step 5

(5) L-gulonate + NAD+ => 3-dehydro-L-gulonate + NADH + H+
Inputs: NAD + L-gulonate
Outputs: NADH + H+ + 3-dehydro-L-gulonate
Compartment: cytosol
Catalyst: CRYL1 dimer, L-gulonate 3-dehydrogenase activity (EC 1.1.1.45)
Where:
  CRYL1 dimer = complex of 2 CRYL1
Evidence (PubMed): 15809331

Participating genes (5): AKR1A1, CRYL1, DER, SORD, XYLB